Gut microbiome atlas model msp_0874: Thiamine metabolism
Organism: unclassified Oscillibacter (metagenomic species pangenome msp_0874)
12 reactions.
The model file names no subsystems; reactions are grouped by the subsystem or pathway that their identifiers have in BiGG, VMH, KEGG or MetaCyc, so a group may be only a fragment of its pathway.

1. 1-Deoxy-D-xylulose-5-phosphate pyruvate-lyase (carboxylating) (rxn03909), EC 2.2.1.7
   Pyruvate + H+ + Glyceraldehyde3-phosphate -> CO2 + 1-deoxy-D-xylulose5-phosphate  (cytosol)

2. L-cysteine:[ThiI] sulfurtransferase (rxn07292), EC 2.8.1.7
   L-Cysteine + C15811 <-> L-Alanine + C15812  (cytosol)

3. Thiamin diphosphate phosphohydrolase (rxn00436), EC 3.6.1.15
   H2O + TPP -> Phosphate + H+ + Thiamine phosphate  (cytosol)

4. thiamin phosphatase, extracellular (rxn01539), EC 3.1.3.-, 3.1.3.2
   H2O + Thiamine phosphate -> Phosphate + H+ + Thiamin  (cytosol)

5. ATP:thiamin pyrophosphotransferase (rxn00440), EC 2.7.6.2
   ATP + Thiamin -> AMP + TPP  (cytosol)

6. ATP:thiamin pyrophosphotransferase (rxn00437), EC 2.7.4.15, 2.7.6.2
   ATP + TPP <-> ADP + Thiamin triphosphate  (cytosol)

7. Thiamin hydrolase (rxn01537), EC 3.5.99.2
   H2O + Thiamin -> H+ + Toxopyrimidine + 4-Methyl-5--2-hydroxyethyl-thiazole  (cytosol)

8. ATP:4-amino-5-hydroxymethyl-2-methylpyrimidine 5-phosphotransferase (rxn02484), EC 2.7.1.49
   ATP + Toxopyrimidine -> ADP + 4-Amino-5-phosphomethyl-2-methylpyrimidine  (cytosol)

9. ATP:4-amino-2-methyl-5-phosphomethylpyrimidine phosphotransferase (rxn03108), EC 2.7.4.7
   ATP + 4-Amino-5-phosphomethyl-2-methylpyrimidine <-> ADP + 4-Amino-2-methyl-5-diphosphomethylpyrimidine  (cytosol)

10. 2-Methyl-4-amino-5-hydroxymethylpyrimidine-diphosphate:4-methyl-5- (rxn02305), EC 2.5.1.3
   H+ + 4-Methyl-5--2-phosphoethyl-thiazole + 4-Amino-2-methyl-5-diphosphomethylpyrimidine <-> PPi + Thiamine phosphate  (cytosol)

11. ATP:4-methyl-5-(2-hydroxyethyl)-thiazole 2-phosphotransferase (rxn03075), EC 2.7.1.50
   ATP + 4-Methyl-5--2-hydroxyethyl-thiazole -> ADP + 4-Methyl-5--2-phosphoethyl-thiazole  (cytosol)

12. ATP:thiamine phosphotransferase (rxn01538), EC 2.7.1.89
   ATP + Thiamin -> ADP + Thiamine phosphate  (cytosol)